Wdfy2
Organism: Mus musculus (translated from human by orthology)
Evidence: text mining, prediction, high-throughput screens or automatic expansion of pathway diagrams; not curated as such by hand
Identifier: Q8BUB4
Protein name: WD repeat and FYVE domain-containing protein 2

Text-mined or predicted regulation:
1. Transcription factors without a cited paper, each regulates transcription of Wdfy2: Cebpa, Ctcf, E2f4, Egr1, Esr1, Ets1, Foxa1, Foxp1, Gata2, Gata3, Hnf4a, Mitf, Stat1, Tfap2c, Tp53 [PAZAR, DoRothEA confidence D]; Tp63 [ReMap, DoRothEA confidence D]